Organism: Paraburkholderia polaris. Proteins placed by automatic annotation (unreviewed entries).

Sub-pathway: CO(2) and formate from oxalate
Step 1 of 2: formyl-CoA transferase (EC 2.8.3.16). Genes: frc (HHL24_00950, A0A848IA55), frc (HHL24_27930, A0A848IKV0)
  formyl-CoA + oxalate = oxalyl-CoA + formate [RHEA:16545]

Pathway: oxalate degradation (metabolic intermediate degradation) in Paraburkholderia polaris.
